beta-Lactam resistance - Chitinophaga filiformis
KEGG pathway cfil01501
Organism: Chitinophaga filiformis (Prokaryotes > Bacteria > Bacteroidota > Chitinophaga)
Projected from a reference pathway through KEGG orthologs, so not all of it need apply to this organism.
Class: Human Diseases > Drug resistance: antimicrobial

[Interactions and regulation (reference wiring, genes placed by orthology)]
blaOXA inhibits beta-Lactam antibiotics.
beta-Lactam antibiotics inhibits MYF79_28965 [mrcA], mrdA, MYF79_30570 [ftsI] and the complex of MYF79_01895 [acrB]/MYF79_09790 [acrB] + MYF79_16565 [acrA] group (MYF79_16565 [acrA], MYF79_20000 [acrA], MYF79_21550 [acrA], MYF79_25880 [acrA], MYF79_26520 [acrA], MYF79_01890 [acrA], MYF79_03110 [acrA], MYF79_09785 [acrA], MYF79_12720 [acrA]) + MYF79_15305 [tolC] group (MYF79_15305 [tolC], MYF79_01900 [tolC], MYF79_04795 [tolC], MYF79_12730 [tolC], MYF79_18055 [tolC], MYF79_18180 [tolC], MYF79_03115 [tolC], MYF79_19990 [oprM], MYF79_25870 [oprM]).
beta-Lactam antibiotics activates MYF79_26850 [blaR1] group (MYF79_26850 [blaR1], MYF79_28525 [blaR1], MYF79_09140 [blaR1], MYF79_26005 [blaR1]).
MYF79_26850 [blaR1] group inhibits MYF79_09135 [blaI] group (MYF79_09135 [blaI], MYF79_28520 [blaI], MYF79_26845 [blaI], MYF79_26000 [blaI]).
MYF79_09135 [blaI] group represses expression of bla/MYF79_26715 [penP].
bla/MYF79_26715 [penP] inhibits beta-Lactam antibiotics.

[Genes]
MYF79_26850: M48 family metalloprotease [K02172]
MYF79_28525: M56 family metallopeptidase [K02172]
MYF79_09140: M56 family metallopeptidase [K02172]
MYF79_26005: M48 family metalloprotease [K02172]
MYF79_09135: BlaI/MecI/CopY family transcriptional regulator [K02171]
MYF79_28520: BlaI/MecI/CopY family transcriptional regulator [K02171]
MYF79_26845: BlaI/MecI/CopY family transcriptional regulator [K02171]
MYF79_26000: BlaI/MecI/CopY family transcriptional regulator [K02171]
MYF79_26715: class A beta-lactamase-related serine hydrolase [K17836; EC 3.5.2.6]
bla (MYF79_07210): class A beta-lactamase, subclass A2 [K17836; EC 3.5.2.6]
MYF79_16565: efflux RND transporter periplasmic adaptor subunit [K03585]
MYF79_20000: efflux RND transporter periplasmic adaptor subunit [K03585]
MYF79_21550: efflux RND transporter periplasmic adaptor subunit [K03585]
MYF79_25880: efflux RND transporter periplasmic adaptor subunit [K03585]
MYF79_26520: efflux RND transporter periplasmic adaptor subunit [K03585]
MYF79_01890: efflux RND transporter periplasmic adaptor subunit [K03585]
MYF79_03110: efflux RND transporter periplasmic adaptor subunit [K03585]
MYF79_09785: efflux RND transporter periplasmic adaptor subunit [K03585]
MYF79_12720: efflux RND transporter periplasmic adaptor subunit [K03585]
MYF79_01895: efflux RND transporter permease subunit [K18138]
MYF79_09790: multidrug efflux RND transporter permease subunit [K18138]
MYF79_19990: efflux transporter outer membrane subunit [K18139]
MYF79_25870: efflux transporter outer membrane subunit [K18139]
MYF79_15305: TolC family protein [K12340]
MYF79_01900: TolC family protein [K12340]
MYF79_04795: TolC family protein [K12340]
MYF79_12730: TolC family protein [K12340]
MYF79_18055: TolC family protein [K12340]
MYF79_18180: TolC family protein [K12340]
MYF79_03115: TolC family protein [K12340]
MYF79_28965: transglycosylase domain-containing protein [K05366; EC 2.4.99.28, 3.4.16.4]
mrdA (MYF79_01040): penicillin-binding protein 2 [K05515; EC 3.4.16.4]
MYF79_30570: transpeptidase family protein [K03587; EC 3.4.16.4]
blaOXA (MYF79_04520): class D beta-lactamase [K17838; EC 3.5.2.6]

[Modules complete in this genome]
beta-Lactam resistance, Bla system (M00627)
